7,8-dihydroneopterin triphosphate biosynthesis in Halopseudomonas xinjiangensis

Class: Cofactor biosynthesis. Proteins placed by automatic annotation (unreviewed entries).

Sub-pathway: 7,8-dihydroneopterin triphosphate from GTP
Step 1 of 1: GTP cyclohydrolase I (EC 3.5.4.16). Genes: folE (SAMN05216421_2383, A0A1H1VU65)
  GTP + H2O = 7,8-dihydroneopterin 3'-triphosphate + formate + H(+) [RHEA:17473]
